Organism: Magnolia biondii
Source: MapMan bin assignment (PLAZA 5.0)

Genes assigned to this bin (1):
- MBI15_g35105_MAGBIO

MapMan bin: Cell cycle organisation > DNA replication > preinitiation > MCM replicative DNA helicase complex > associated component ETG1
Identifier: 13.2.1.2.7
Parent bin: Cell cycle organisation > DNA replication > preinitiation > MCM replicative DNA helicase complex
